A KEGG organism pathway
Organism: Ralstonia mannitolilytica (Prokaryotes > Bacteria > Betaproteobacteria > Ralstonia)
Projected from a reference pathway through KEGG orthologs, so not all of it need apply to this organism.
Only part of this genome's gene assignments is listed here.

## Reaction sequence 1
1) Phosphoenolpyruvate + CO2 => Oxaloacetate. Orthophosphate + Oxaloacetate <=> H2O + Phosphoenolpyruvate + CO2 (R00345, EC 4.1.1.31). Catalysed by phosphoenolpyruvate carboxylase: TK49_15075.
2) Oxaloacetate => (S)-Malate. (S)-Malate + NAD+ <=> Oxaloacetate + NADH + H+ (R00342, EC 1.1.1.37). Catalysed by malate dehydrogenase: TK49_13630.

## Reaction sequence 2 (genes listed for only part of it)
1) CO2 + D-Ribulose 1,5-bisphosphate => 3-Phospho-D-glycerate. Reaction R00024.
2) 3-Phospho-D-glycerate => 3-Phospho-D-glyceroyl phosphate. ATP + 3-Phospho-D-glycerate <=> ADP + 3-Phospho-D-glyceroyl phosphate (R01512, EC 2.7.2.3). Catalysed by phosphoglycerate kinase: TK49_06970.
3) 3-Phospho-D-glyceroyl phosphate => D-Glyceraldehyde 3-phosphate. D-Glyceraldehyde 3-phosphate + Orthophosphate + NAD+ <=> 3-Phospho-D-glyceroyl phosphate + NADH + H+ (R01061, EC 1.2.1.12). Catalysed by glyceraldehyde 3-phosphate dehydrogenase (phosphorylating): TK49_06685.
4) D-Glyceraldehyde 3-phosphate <=> Glycerone phosphate (R01015, EC 5.3.1.1). Catalysed by triosephosphate isomerase (TIM): TK49_13850.
5) D-Glyceraldehyde 3-phosphate + Glycerone phosphate => D-Fructose 1,6-bisphosphate. D-Fructose 1,6-bisphosphate <=> Glycerone phosphate + D-Glyceraldehyde 3-phosphate (R01068, EC 4.1.2.13). Catalysed by fructose-bisphosphate aldolase, class II: TK49_06980.
6) D-Fructose 1,6-bisphosphate => D-Fructose 6-phosphate. D-Fructose 1,6-bisphosphate + H2O <=> D-Fructose 6-phosphate + Orthophosphate (R00762, EC 3.1.3.11). Catalysed by fructose-1,6-bisphosphatase I: TK49_14080.
7) D-Fructose 6-phosphate + D-Glyceraldehyde 3-phosphate <=> D-Erythrose 4-phosphate + D-Xylulose 5-phosphate (R01067, EC 2.2.1.1). Catalysed by transketolase: TK49_06680.
8) D-Erythrose 4-phosphate + Glycerone phosphate => Sedoheptulose 1,7-bisphosphate. Sedoheptulose 1,7-bisphosphate <=> Glycerone phosphate + D-Erythrose 4-phosphate (R01829, EC 4.1.2.13). Catalysed by fructose-bisphosphate aldolase, class II: TK49_06980.
9) From the product of step 7: D-Erythrose 4-phosphate + D-Fructose 6-phosphate => Sedoheptulose 7-phosphate + D-Glyceraldehyde 3-phosphate. Sedoheptulose 7-phosphate + D-Glyceraldehyde 3-phosphate <=> D-Erythrose 4-phosphate + D-Fructose 6-phosphate (R08575, EC 2.2.1.2). Catalysed by transaldolase: TK49_10270.
10) From the product of step 8: Sedoheptulose 1,7-bisphosphate => Sedoheptulose 7-phosphate. Reaction R01845.
11) Sedoheptulose 7-phosphate + D-Glyceraldehyde 3-phosphate <=> D-Ribose 5-phosphate + D-Xylulose 5-phosphate (R01641, EC 2.2.1.1). Catalysed by transketolase: TK49_06680.
12) D-Ribose 5-phosphate <=> D-Ribulose 5-phosphate (R01056, EC 5.3.1.6). Catalysed by ribose 5-phosphate isomerase A: TK49_10275.
13) From the product of step 11: D-Xylulose 5-phosphate => D-Ribulose 5-phosphate. D-Ribulose 5-phosphate <=> D-Xylulose 5-phosphate (R01529, EC 5.1.3.1). Catalysed by ribulose-phosphate 3-epimerase: TK49_00040.
14) D-Ribulose 5-phosphate => D-Ribulose 1,5-bisphosphate. Reaction R01523.

## Further reactions
- (S)-Malate <=> Pyruvate + CO2. (S)-Malate + NADP+ <=> Pyruvate + CO2 + NADPH + H+ (R00216, EC 1.1.1.40). Catalysed by malate dehydrogenase (oxaloacetate-decarboxylating)(NADP+): TK49_06555, TK49_14065.

This pathway is Carbon fixation in photosynthetic organisms - Ralstonia mannitolilytica.
KEGG pathway rmn00710
Class: Metabolism > Energy metabolism

## Modules complete in this genome
- CAM (Crassulacean acid metabolism), dark (M00168)
